# Achn310981 targets (part 1 of 2)

Organism: Actinidia chinensis
Source: PlantRegMap
Method: promoter scan with the factor's binding motif, no further support

Genes with the motif in their promoter (4504):
Achn375651 Achn020901 Achn196931 Achn109541 Achn310471 Achn265341 Achn133401 Achn299531 Achn152351 Achn139531 Achn162831 Achn357701 Achn275661 Achn257721 Achn059061 Achn345021 Achn142501 Achn074611 Achn073681 Achn124251 Achn067381 Achn199251 Achn114351 Achn333751 Achn109341
Achn386321 Achn097931 Achn125211 Achn291401 Achn140531 Achn019571 Achn037201 Achn124961 Achn284481 Achn132351 Achn335991 Achn154191 Achn251571 Achn322251 Achn086671 Achn247231 Achn190871 Achn326951 Achn154261 Achn115661 Achn381701 Achn051851 Achn006941 Achn377431 Achn102681
Achn167161 Achn362751 Achn387301 Achn173321 Achn180351 Achn143531 Achn089701 Achn025181 Achn111001 Achn280501 Achn212051 Achn288111 Achn035011 Achn234711 Achn161491 Achn341221 Achn102151 Achn347401 Achn173081 Achn190831 Achn274351 Achn281431 Achn098731 Achn093851 Achn259681
Achn207811 Achn196551 Achn216801 Achn143651 Achn202141 Achn214971 Achn233731 Achn067261 Achn049591 Achn224681 Achn097031 Achn076171 Achn164201 Achn172881 Achn038901 Achn341191 Achn134501 Achn064891 Achn385151 Achn206931 Achn301821 Achn350541 Achn320231 Achn329701 Achn148261
Achn359841 Achn145141 Achn373941 Achn163681 Achn294711 Achn007931 Achn252871 Achn152201 Achn176341 Achn172371 Achn175791 Achn229191 Achn330831 Achn131071 Achn385941 Achn191081 Achn209941 Achn247261 Achn035151 Achn017551 Achn307161 Achn354331 Achn259961 Achn035021 Achn087441
Achn336131 Achn172571 Achn054701 Achn203821 Achn194681 Achn001301 Achn340211 Achn123811 Achn214381 Achn097321 Achn002341 Achn344781 Achn283521 Achn087041 Achn351541 Achn053881 Achn346821 Achn234101 Achn202671 Achn252721 Achn013301 Achn038101 Achn323891 Achn338931 Achn317551
Achn165421 Achn178591 Achn052211 Achn197751 Achn225681 Achn093741 Achn008321 Achn018521 Achn182411 Achn369831 Achn339461 Achn100181 Achn252431 Achn200131 Achn120531 Achn145171 Achn175591 Achn353561 Achn323351 Achn337751 Achn256771 Achn210671 Achn055161 Achn305151 Achn335071
Achn067031 Achn222651 Achn231891 Achn190521 Achn087751 Achn370261 Achn061281 Achn356151 Achn003381 Achn298311 Achn276261 Achn061111 Achn196211 Achn251561 Achn140601 Achn341751 Achn236841 Achn336671 Achn362971 Achn308401 Achn186741 Achn368091 Achn172241 Achn034501 Achn317181
Achn044071 Achn191761 Achn150071 Achn319351 Achn216951 Achn089051 Achn281461 Achn033571 Achn053141 Achn051641 Achn201271 Achn062161 Achn235311 Achn260261 Achn209861 Achn138491 Achn139371 Achn040631 Achn352321 Achn330761 Achn171171 Achn348561 Achn234821 Achn227271 Achn324551
Achn132051 Achn068821 Achn094611 Achn340001 Achn006681 Achn148571 Achn039951 Achn258371 Achn136101 Achn109571 Achn329801 Achn006301 Achn331561 Achn124181 Achn157691 Achn382531 Achn199891 Achn387641 Achn072421 Achn320571 Achn109371 Achn183551 Achn307061 Achn156811 Achn385391
Achn096671 Achn227131 Achn272061 Achn377231 Achn112281 Achn346111 Achn290391 Achn048121 Achn024361 Achn347541 Achn079781 Achn321511 Achn124861 Achn184481 Achn365601 Achn300301 Achn358541 Achn042521 Achn270731 Achn131271 Achn280261 Achn362961 Achn210411 Achn365041 Achn171741
Achn279801 Achn379491 Achn011511 Achn072571 Achn324471 Achn142391 Achn017511 Achn119711 Achn020701 Achn332941 Achn017711 Achn107801 Achn330811 Achn376931 Achn188931 Achn084691 Achn191641 Achn140021 Achn365131 Achn067111 Achn132601 Achn286061 Achn082151 Achn032571 Achn371511
Achn270381 Achn264091 Achn246911 Achn023951 Achn242481 Achn074541 Achn288591 Achn122831 Achn118071 Achn068741 Achn126781 Achn058151 Achn344901 Achn166931 Achn382271 Achn141881 Achn171291 Achn255021 Achn052131 Achn365831 Achn389571 Achn007191 Achn286861 Achn346351 Achn096751
Achn200841 Achn302701 Achn153051 Achn271161 Achn341371 Achn114311 Achn304381 Achn023851 Achn316511 Achn107311 Achn206051 Achn242251 Achn053051 Achn152131 Achn111341 Achn260251 Achn324041 Achn096071 Achn222371 Achn077211 Achn339051 Achn114301 Achn006701 Achn226871 Achn054181
Achn108451 Achn339501 Achn345631 Achn125181 Achn344221 Achn044821 Achn378641 Achn232621 Achn338621 Achn310141 Achn010211 Achn200711 Achn039321 Achn188021 Achn110821 Achn072901 Achn124661 Achn319581 Achn204901 Achn064671 Achn296891 Achn386871 Achn047671 Achn178801 Achn380091
Achn115741 Achn158991 Achn319531 Achn303721 Achn120111 Achn133901 Achn384111 Achn213031 Achn152361 Achn290321 Achn118251 Achn073711 Achn049171 Achn322641 Achn193091 Achn111301 Achn095531 Achn153591 Achn239261 Achn162441 Achn316121 Achn358521 Achn363131 Achn116671 Achn243661
Achn236991 Achn360001 Achn078011 Achn297081 Achn364981 Achn079931 Achn100111 Achn337491 Achn187141 Achn135491 Achn185741 Achn190501 Achn159631 Achn381031 Achn340281 Achn116151 Achn065391 Achn085701 Achn152311 Achn034571 Achn264871 Achn194711 Achn121301 Achn214801 Achn066361
Achn298571 Achn007801 Achn197611 Achn339711 Achn148471 Achn127691 Achn000421 Achn191211 Achn318081 Achn045871 Achn059901 Achn378371 Achn282771 Achn299211 Achn271941 Achn089181 Achn379071 Achn245271 Achn250161 Achn280991 Achn106371 Achn159961 Achn330571 Achn145771 Achn070801
Achn226881 Achn199051 Achn015051 Achn194411 Achn079221 Achn351991 Achn097821 Achn072371 Achn348961 Achn091231 Achn262121 Achn214421 Achn048941 Achn261821 Achn302451 Achn290401 Achn344101 Achn269831 Achn319881 Achn357851 Achn367621 Achn189901 Achn107831 Achn161071 Achn264951
Achn390121 Achn118271 Achn383281 Achn382091 Achn150421 Achn171671 Achn028531 Achn130271 Achn316871 Achn261981 Achn221071 Achn157161 Achn193341 Achn199631 Achn174591 Achn295021 Achn294311 Achn257941 Achn334151 Achn150971 Achn125751 Achn373661 Achn145291 Achn352731 Achn377141
Achn325341 Achn176181 Achn368801 Achn144371 Achn191911 Achn197011 Achn026721 Achn198621 Achn232581 Achn391141 Achn380891 Achn141301 Achn115221 Achn365821 Achn370291 Achn354461 Achn355471 Achn232351 Achn201341 Achn228091 Achn203321 Achn319671 Achn319641 Achn386911 Achn293451
Achn015581 Achn033691 Achn182751 Achn259421 Achn190841 Achn256751 Achn153951 Achn336071 Achn285381 Achn122211 Achn119791 Achn224821 Achn261061 Achn199451 Achn321441 Achn144031 Achn103001 Achn384991 Achn225461 Achn053971 Achn368341 Achn115821 Achn255911 Achn055571 Achn146451
Achn007271 Achn171831 Achn346431 Achn050181 Achn342101 Achn240051 Achn075871 Achn278901 Achn167261 Achn138441 Achn091151 Achn129341 Achn200951 Achn052091 Achn229751 Achn283641 Achn152541 Achn292131 Achn216621 Achn289761 Achn112781 Achn064141 Achn357281 Achn178251 Achn221751
Achn197021 Achn039801 Achn082571 Achn375731 Achn348181 Achn283191 Achn106731 Achn307351 Achn068231 Achn148901 Achn166701 Achn279671 Achn107321 Achn210721 Achn159321 Achn262741 Achn120001 Achn317321 Achn258921 Achn273371 Achn343611 Achn217311 Achn207261 Achn042821 Achn126361
Achn133081 Achn336641 Achn271051 Achn081991 Achn273671 Achn298001 Achn015091 Achn033781 Achn223051 Achn218571 Achn313121 Achn064761 Achn183611 Achn171921 Achn322361 Achn353101 Achn021951 Achn303591 Achn147891 Achn146491 Achn189711 Achn355441 Achn164291 Achn175751 Achn156851
Achn063641 Achn053271 Achn318101 Achn062411 Achn329971 Achn158731 Achn287141 Achn118941 Achn180751 Achn203581 Achn339861 Achn288731 Achn208821 Achn262771 Achn321331 Achn007681 Achn140671 Achn242091 Achn224331 Achn012561 Achn186061 Achn140951 Achn342771 Achn119921 Achn022551
Achn001411 Achn374441 Achn336251 Achn186151 Achn355141 Achn222641 Achn060411 Achn362581 Achn295011 Achn029241 Achn368061 Achn231101 Achn365631 Achn285641 Achn072821 Achn356941 Achn100841 Achn377601 Achn037141 Achn190811 Achn064421 Achn197231 Achn097601 Achn318801 Achn138471
Achn055801 Achn278101 Achn041311 Achn244291 Achn005291 Achn277931 Achn303981 Achn006221 Achn153011 Achn131871 Achn001031 Achn133841 Achn131361 Achn045971 Achn359361 Achn055951 Achn068521 Achn214391 Achn334631 Achn350651 Achn009351 Achn068721 Achn374941 Achn231881 Achn342411
Achn163571 Achn263701 Achn344371 Achn142061 Achn051001 Achn140661 Achn280631 Achn264961 Achn193631 Achn346001 Achn306961 Achn203221 Achn332151 Achn015801 Achn269441 Achn286981 Achn333481 Achn071501 Achn346321 Achn040571 Achn120171 Achn028701 Achn010871 Achn173501 Achn369331
Achn331781 Achn076891 Achn387251 Achn146081 Achn352621 Achn111631 Achn065031 Achn067121 Achn347701 Achn186411 Achn263571 Achn247891 Achn285801 Achn239161 Achn196181 Achn070291 Achn151961 Achn110861 Achn140981 Achn338151 Achn314891 Achn033491 Achn144601 Achn190991 Achn042561
Achn035781 Achn202021 Achn352951 Achn348721 Achn128481 Achn102121 Achn198951 Achn276251 Achn101591 Achn015161 Achn271951 Achn269261 Achn017391 Achn341301 Achn139191 Achn388071 Achn091311 Achn025201 Achn037521 Achn280661 Achn305411 Achn364501 Achn156901 Achn072711 Achn180321
Achn345201 Achn214101 Achn133131 Achn351611 Achn283471 Achn003531 Achn367661 Achn179341 Achn156041 Achn077571 Achn228471 Achn133741 Achn128971 Achn057351 Achn163841 Achn176991 Achn044771 Achn121131 Achn117551 Achn282871 Achn077371 Achn193991 Achn105541 Achn324521 Achn057291
Achn293061 Achn144931 Achn056641 Achn173521 Achn209341 Achn242361 Achn268491 Achn346141 Achn122051 Achn120651 Achn164561 Achn376521 Achn362011 Achn176261 Achn015961 Achn185591 Achn006901 Achn114551 Achn253091 Achn354831 Achn374221 Achn344731 Achn362941 Achn286841 Achn271781
Achn372031 Achn138891 Achn159281 Achn116381 Achn093421 Achn073031 Achn065101 Achn270101 Achn064381 Achn083381 Achn244191 Achn187571 Achn321671 Achn014981 Achn038731 Achn336601 Achn253641 Achn377621 Achn313191 Achn108701 Achn244331 Achn383441 Achn024131 Achn062241 Achn113541
Achn105921 Achn275091 Achn015281 Achn157621 Achn310901 Achn146271 Achn161921 Achn314001 Achn236271 Achn062741 Achn164321 Achn381381 Achn186541 Achn306251 Achn201081 Achn356961 Achn089111 Achn316341 Achn313861 Achn164631 Achn346651 Achn239031 Achn336411 Achn356401 Achn114581
Achn282071 Achn249321 Achn195161 Achn069251 Achn285701 Achn291601 Achn270241 Achn172481 Achn191881 Achn128271 Achn165231 Achn093201 Achn063421 Achn169201 Achn300091 Achn314161 Achn290511 Achn067821 Achn327011 Achn180781 Achn161781 Achn314961 Achn230941 Achn343071 Achn216361
Achn387951 Achn211791 Achn134001 Achn270211 Achn316641 Achn005411 Achn013171 Achn130401 Achn328881 Achn314691 Achn370061 Achn189821 Achn220631 Achn021541 Achn246471 Achn081411 Achn029431 Achn183841 Achn040221 Achn261091 Achn259481 Achn097071 Achn068121 Achn020751 Achn055521
Achn238341 Achn326211 Achn222051 Achn249211 Achn321861 Achn314571 Achn347891 Achn184891 Achn282721 Achn282321 Achn115301 Achn113751 Achn116041 Achn013151 Achn183071 Achn363701 Achn381501 Achn045981 Achn068371 Achn262601 Achn370321 Achn069831 Achn276531 Achn008401 Achn154181
Achn146941 Achn274841 Achn196731 Achn365511 Achn377201 Achn175461 Achn224651 Achn248831 Achn081521 Achn361891 Achn327301 Achn247491 Achn321451 Achn096921 Achn107101 Achn072451 Achn226771 Achn103361 Achn054201 Achn079491 Achn170291 Achn186661 Achn176031 Achn388411 Achn237721
Achn355531 Achn083751 Achn137391 Achn333411 Achn005321 Achn368641 Achn130251 Achn358091 Achn113861 Achn258321 Achn159131 Achn383731 Achn014221 Achn177611 Achn334771 Achn033511 Achn172051 Achn287761 Achn284721 Achn268051 Achn054841 Achn270721 Achn355031 Achn310851 Achn015111
Achn226511 Achn341251 Achn120911 Achn223621 Achn201231 Achn278131 Achn011041 Achn242821 Achn292891 Achn091781 Achn250581 Achn058441 Achn144901 Achn243241 Achn202161 Achn265621 Achn159071 Achn004731 Achn375101 Achn381711 Achn346991 Achn085421 Achn341361 Achn265411 Achn370931
Achn038721 Achn359661 Achn279431 Achn222531 Achn038941 Achn055481 Achn209111 Achn277441 Achn183651 Achn077401 Achn313601 Achn310511 Achn250611 Achn283321 Achn052291 Achn283241 Achn153721 Achn063491 Achn038541 Achn208241 Achn018631 Achn266991 Achn243471 Achn017031 Achn080781
Achn268931 Achn141391 Achn307321 Achn175601 Achn211731 Achn073821 Achn191591 Achn127491 Achn158441 Achn317521 Achn135251 Achn187601 Achn283961 Achn051931 Achn257051 Achn365151 Achn229951 Achn039291 Achn189961 Achn107421 Achn027151 Achn254331 Achn115841 Achn300891 Achn097081
Achn125391 Achn234831 Achn362661 Achn151701 Achn182241 Achn318781 Achn103921 Achn307961 Achn322481 Achn318331 Achn124281 Achn159061 Achn304291 Achn007691 Achn376991 Achn207151 Achn175481 Achn082531 Achn025071 Achn303621 Achn282431 Achn003401 Achn389401 Achn007541 Achn328481
Achn358171 Achn075731 Achn106541 Achn113931 Achn197621 Achn018871 Achn010531 Achn209881 Achn203561 Achn003011 Achn322441 Achn250081 Achn056961 Achn271851 Achn282531 Achn268611 Achn083691 Achn307431 Achn191801 Achn360011 Achn286201 Achn330211 Achn324821 Achn342081 Achn069851
Achn282701 Achn354351 Achn097871 Achn016871 Achn175131 Achn044201 Achn390061 Achn232881 Achn377671 Achn210091 Achn203421 Achn202691 Achn246091 Achn293131 Achn012321 Achn045761 Achn026161 Achn015611 Achn318251 Achn301741 Achn322761 Achn131131 Achn273631 Achn209541 Achn050421
Achn321231 Achn184691 Achn261381 Achn205211 Achn242281 Achn302561 Achn256421 Achn254301 Achn178381 Achn243361 Achn194211 Achn035501 Achn008121 Achn092711 Achn264181 Achn337181 Achn034901 Achn305111 Achn186421 Achn363141 Achn143481 Achn348761 Achn351521 Achn357811 Achn376301
Achn088761 Achn323371 Achn028751 Achn286321 Achn060851 Achn016221 Achn357081 Achn206161 Achn221401 Achn382131 Achn299721 Achn072531 Achn111901 Achn023681 Achn106431 Achn352121 Achn126121 Achn068301 Achn092071 Achn135311 Achn049371 Achn344581 Achn040761 Achn268731 Achn193031
Achn100961 Achn313171 Achn223891 Achn003211 Achn079941 Achn064401 Achn164831 Achn081371 Achn339831 Achn031321 Achn105461 Achn014941 Achn180441 Achn085591 Achn201901 Achn056661 Achn022491 Achn224671 Achn388341 Achn083631 Achn173481 Achn112451 Achn088081 Achn080321 Achn048451
Achn341571 Achn036181 Achn060781 Achn361771 Achn172871 Achn275441 Achn076021 Achn289861 Achn299401 Achn122031 Achn085401 Achn149131 Achn154461 Achn272941 Achn261541 Achn017621 Achn312251 Achn172701 Achn295291 Achn102081 Achn055531 Achn108711 Achn346181 Achn318951 Achn026521
Achn201551 Achn263661 Achn204261 Achn069991 Achn183231 Achn268761 Achn267611 Achn151451 Achn267711 Achn377041 Achn238481 Achn287461 Achn271131 Achn106251 Achn174781 Achn187681 Achn279601 Achn366011 Achn333081 Achn114471 Achn057461 Achn042261 Achn195881 Achn353311 Achn357741
Achn014211 Achn001791 Achn376481 Achn326491 Achn347061 Achn093161 Achn014361 Achn125761 Achn364201 Achn351171 Achn090661 Achn070941 Achn046671 Achn379481 Achn215161 Achn355601 Achn047581 Achn280561 Achn265791 Achn112231 Achn364021 Achn352021 Achn093951 Achn269571 Achn115431
Achn083951 Achn379641 Achn294681 Achn091321 Achn165661 Achn173961 Achn174301 Achn323731 Achn310271 Achn175661 Achn337351 Achn219281 Achn303041 Achn062451 Achn095391 Achn305291 Achn338601 Achn156411 Achn215621 Achn146001 Achn211041 Achn205151 Achn273091 Achn117991 Achn059001
Achn294951 Achn027101 Achn213311 Achn294281 Achn384351 Achn240171 Achn035131 Achn228361 Achn299671 Achn003651 Achn232321 Achn337541 Achn291631 Achn159361 Achn054241 Achn256241 Achn277571 Achn323981 Achn109411 Achn154041 Achn068651 Achn243261 Achn094301 Achn133991 Achn043401
Achn198761 Achn373831 Achn068471 Achn109111 Achn331451 Achn387311 Achn299911 Achn170901 Achn024701 Achn204941 Achn084721 Achn313221 Achn330471 Achn259811 Achn390361 Achn318121 Achn319541 Achn103201 Achn018251 Achn330921 Achn151721 Achn226471 Achn276071 Achn345391 Achn133611
Achn266291 Achn053701 Achn292181 Achn046411 Achn025361 Achn022971 Achn381871 Achn041651 Achn336201 Achn370981 Achn128401 Achn152221 Achn051561 Achn150781 Achn339471 Achn261361 Achn196681 Achn035771 Achn114831 Achn051111 Achn115471 Achn379401 Achn366351 Achn314491 Achn256331
Achn248241 Achn287331 Achn331031 Achn163941 Achn181361 Achn153281 Achn198771 Achn202451 Achn264311 Achn051741 Achn070771 Achn297041 Achn320391 Achn287571 Achn322821 Achn319041 Achn387721 Achn352131 Achn375411 Achn163771 Achn073981 Achn009751 Achn147951 Achn337071 Achn215831
Achn365811 Achn257781 Achn292081 Achn356201 Achn011831 Achn315691 Achn311851 Achn089961 Achn144261 Achn208791 Achn048261 Achn385261 Achn187801 Achn046391 Achn381931 Achn283401 Achn340601 Achn179621 Achn390891 Achn138911 Achn096211 Achn290831 Achn309311 Achn332451 Achn172201
Achn206541 Achn375621 Achn375791 Achn253241 Achn362631 Achn133891 Achn296971 Achn385011 Achn010141 Achn307151 Achn195011 Achn009991 Achn174281 Achn266631 Achn389911 Achn132331 Achn246241 Achn335311 Achn051831 Achn350431 Achn131781 Achn106891 Achn136451 Achn056551 Achn119181
Achn310111 Achn094061 Achn249641 Achn043531 Achn279871 Achn305161 Achn347111 Achn176971 Achn284691 Achn106641 Achn078411 Achn155031 Achn304361 Achn384171 Achn270881 Achn124911 Achn168281 Achn198891 Achn321271 Achn298511 Achn307311 Achn149101 Achn127711 Achn309291 Achn137651
Achn023821 Achn138451 Achn337091 Achn090911 Achn182321 Achn105431 Achn112501 Achn070981 Achn304221 Achn206341 Achn063971 Achn041931 Achn202621 Achn298901 Achn046551 Achn388991 Achn133541 Achn066901 Achn089021 Achn313511 Achn071071 Achn344771 Achn383691 Achn223831 Achn088661
Achn291711 Achn376441 Achn048291 Achn193261 Achn356461 Achn377731 Achn003771 Achn077031 Achn248151 Achn005171 Achn167951 Achn245561 Achn088211 Achn300421 Achn084791 Achn314511 Achn281441 Achn083371 Achn003641 Achn302341 Achn110841 Achn329001 Achn345961 Achn212671 Achn134831
Achn203301 Achn372351 Achn188191 Achn005681 Achn219761 Achn031521 Achn270671 Achn012921 Achn321981 Achn261071 Achn177781 Achn374801 Achn081571 Achn303331 Achn267751 Achn200741 Achn103871 Achn020681 Achn147151 Achn172621 Achn382041 Achn298381 Achn038641 Achn003971 Achn006501
Achn225631 Achn182551 Achn106761 Achn161681 Achn247071 Achn302681 Achn156121 Achn190801 Achn386051 Achn067431 Achn166401 Achn196251 Achn055171 Achn284251 Achn315681 Achn336711 Achn376731 Achn084181 Achn119301 Achn331811 Achn330801 Achn251391 Achn013391 Achn300451 Achn371071
Achn371301 Achn143591 Achn363001 Achn323531 Achn267641 Achn075091 Achn080021 Achn150791 Achn060461 Achn171341 Achn142141 Achn360791 Achn320831 Achn016671 Achn033721 Achn183561 Achn279991 Achn174701 Achn109671 Achn335891 Achn062151 Achn238191 Achn234371 Achn372471 Achn351321
Achn177841 Achn288501 Achn151791 Achn061591 Achn118991 Achn097581 Achn348201 Achn244421 Achn069801 Achn030541 Achn185301 Achn316991 Achn167541 Achn256741 Achn007611 Achn234951 Achn091741 Achn068291 Achn360191 Achn233211 Achn327061 Achn106201 Achn317741 Achn003691 Achn356421
Achn141541 Achn354591 Achn115131 Achn215911 Achn105061 Achn241561 Achn360841 Achn196451 Achn133861 Achn065411 Achn080821 Achn198451 Achn271371 Achn148191 Achn214881 Achn098281 Achn202531 Achn355311 Achn114931 Achn142201 Achn195361 Achn228951 Achn329711 Achn131491 Achn233791
Achn136431 Achn149711 Achn204691 Achn017461 Achn245221 Achn005981 Achn038841 Achn226641 Achn062771 Achn376161 Achn016771 Achn031261 Achn333221 Achn344801 Achn213831 Achn243331 Achn284751 Achn157521 Achn272831 Achn054261 Achn103401 Achn246351 Achn039881 Achn295341 Achn157061
Achn319011 Achn118641 Achn128651 Achn135181 Achn365111 Achn194821 Achn355821 Achn177361 Achn036681 Achn246571 Achn312921 Achn035041 Achn097851 Achn358861 Achn387711 Achn248941 Achn323281 Achn111321 Achn162021 Achn215721 Achn193941 Achn312311 Achn259371 Achn207771 Achn130351
Achn357781 Achn135971 Achn292101 Achn073291 Achn093921 Achn193081 Achn218811 Achn296771 Achn094171 Achn329491 Achn145451 Achn283611 Achn113841 Achn315071 Achn299681 Achn035391 Achn207241 Achn369781 Achn065151 Achn221921 Achn249461 Achn174031 Achn144021 Achn176121 Achn122641
Achn220221 Achn361241 Achn026241 Achn304571 Achn116301 Achn046441 Achn069901 Achn377921 Achn125301 Achn360711 Achn346051 Achn379451 Achn129971 Achn239481 Achn059631 Achn313451 Achn058571 Achn188441 Achn172001 Achn019661 Achn376091 Achn228591 Achn132811 Achn144611 Achn142051
Achn025091 Achn359321 Achn026891 Achn010001 Achn303551 Achn027391 Achn288291 Achn086661 Achn344561 Achn154321 Achn199431 Achn258081 Achn303031 Achn001351 Achn263961 Achn245571 Achn087021 Achn337251 Achn370621 Achn124811 Achn385581 Achn075431 Achn097741 Achn148311 Achn307011
Achn009511 Achn388681 Achn384971 Achn234451 Achn076281 Achn012461 Achn031881 Achn251921 Achn181111 Achn094571 Achn280081 Achn205461 Achn369611 Achn264461 Achn192361 Achn048251 Achn148351 Achn000191 Achn009501 Achn018021 Achn386421 Achn373781 Achn048541 Achn013041 Achn164431
Achn269401 Achn242871 Achn112181 Achn201401 Achn103371 Achn321551 Achn040521 Achn067071 Achn157101 Achn019111 Achn070851 Achn266641 Achn032541 Achn276841 Achn176601 Achn247581 Achn297491 Achn108651 Achn259601 Achn043151 Achn328501 Achn389881 Achn228891 Achn235491 Achn134871
Achn318281 Achn191741 Achn367541 Achn088871 Achn209211 Achn345991 Achn009311 Achn032031 Achn109721 Achn050731 Achn203791 Achn288871 Achn036951 Achn321941 Achn289631 Achn168141 Achn063761 Achn177321 Achn055681 Achn320891 Achn371841 Achn365191 Achn338491 Achn077271 Achn225971
Achn213951 Achn129071 Achn159481 Achn154201 Achn026461 Achn106191 Achn314151 Achn232301 Achn200311 Achn146431 Achn051081 Achn047831 Achn313201 Achn146191 Achn111351 Achn016081 Achn023761 Achn075001 Achn171481 Achn232711 Achn071611 Achn378171 Achn090751 Achn220751 Achn248861
Achn380081 Achn040591 Achn067151 Achn245001 Achn140221 Achn165101 Achn279211 Achn080581 Achn360321 Achn146041 Achn345251 Achn045181 Achn004111 Achn161361 Achn025171 Achn195871 Achn317421 Achn390151 Achn311561 Achn033631 Achn064431 Achn330421 Achn078331 Achn158821 Achn360211
Achn158051 Achn375591 Achn230131 Achn285951 Achn342141 Achn116091 Achn314501 Achn272561 Achn290951 Achn169081 Achn019181 Achn131801 Achn380851 Achn022771 Achn344171 Achn179711 Achn235071 Achn332271 Achn093991 Achn313401 Achn097401 Achn315841 Achn158131 Achn102271 Achn242761
Achn282171 Achn286661 Achn160751 Achn378241 Achn249471 Achn086351 Achn003751 Achn090711 Achn044791 Achn057831 Achn305651 Achn320691 Achn346601 Achn188171 Achn269671 Achn101081 Achn084071 Achn013981 Achn211991 Achn334141 Achn141181 Achn251031 Achn329501 Achn224951 Achn299201
Achn344931 Achn267971 Achn001571 Achn153571 Achn146541 Achn092341 Achn267311 Achn351951 Achn389041 Achn320611 Achn038421 Achn289451 Achn197131 Achn217031 Achn363501 Achn173251 Achn283661 Achn353411 Achn292301 Achn077581 Achn298871 Achn312211 Achn337781 Achn347191 Achn199421
Achn198791 Achn255311 Achn143291 Achn249591 Achn271581 Achn345061 Achn123521 Achn017791 Achn352361 Achn345711 Achn338691 Achn003431 Achn336191 Achn250731 Achn084971 Achn381901 Achn173411 Achn077421 Achn183991 Achn360661 Achn188971 Achn007111 Achn177151 Achn120041 Achn069741
Achn002641 Achn116761 Achn310651 Achn348231 Achn073351 Achn106461 Achn117371 Achn382881 Achn144691 Achn331341 Achn049661 Achn012851 Achn222741 Achn353511 Achn011081 Achn380531 Achn295071 Achn307171 Achn022301 Achn188231 Achn062191 Achn238331 Achn063151 Achn190131 Achn098621
Achn203851 Achn067651 Achn189511 Achn178651 Achn006201 Achn247991 Achn130121 Achn173091 Achn269941 Achn369491 Achn096731 Achn086361 Achn236681 Achn262241 Achn094191 Achn349261 Achn325851 Achn255361 Achn095251 Achn334511 Achn064581 Achn051141 Achn066721 Achn059191 Achn054111
Achn107061 Achn264601 Achn161031 Achn061781 Achn336911 Achn010561 Achn188281 Achn274651 Achn209361 Achn038271 Achn217781 Achn056181 Achn149641 Achn067411 Achn062881 Achn015271 Achn271911 Achn068621 Achn363441 Achn120391 Achn149501 Achn209481 Achn187981 Achn368771 Achn277181
Achn030381 Achn109001 Achn341451 Achn300221 Achn094181 Achn053161 Achn306931 Achn181181 Achn117511 Achn203071 Achn006391 Achn081711 Achn312461 Achn026471 Achn265711 Achn300471 Achn248271 Achn255671 Achn340551 Achn088431 Achn029521 Achn373851 Achn060741 Achn172541 Achn202251
Achn267281 Achn066571 Achn336211 Achn298721 Achn044721 Achn179941 Achn001971 Achn080511 Achn141101 Achn356191 Achn165531 Achn111081 Achn374271 Achn353671 Achn171881 Achn220931 Achn347691 Achn130451 Achn023861 Achn032131 Achn361351 Achn270551 Achn062541 Achn159601 Achn172071
Achn108231 Achn091181 Achn302081 Achn180121 Achn336391 Achn299071 Achn340621 Achn092781 Achn152491 Achn381071 Achn291651 Achn009131 Achn086031 Achn000401 Achn292151 Achn305061 Achn199121 Achn224581 Achn331101 Achn114281 Achn094771 Achn016651 Achn390931 Achn187221 Achn135021
Achn313691 Achn084621 Achn223661 Achn328791 Achn252831 Achn287701 Achn099431 Achn005081 Achn065931 Achn240631 Achn209821 Achn357301 Achn025531 Achn199411 Achn230231 Achn279651 Achn166411 Achn149861 Achn022341 Achn344421 Achn236351 Achn027461 Achn162671 Achn205811 Achn254781
Achn141361 Achn347791 Achn377311 Achn053471 Achn356731 Achn100721 Achn226251 Achn171301 Achn318901 Achn125531 Achn026781 Achn072101 Achn292461 Achn231691 Achn006331 Achn317571 Achn261301 Achn024011 Achn200151 Achn028061 Achn162781 Achn048201 Achn217651 Achn120051 Achn002531
Achn387151 Achn131931 Achn202591 Achn138751 Achn336971 Achn230961 Achn337991 Achn362951 Achn038071 Achn220101 Achn103131 Achn029831 Achn289471 Achn353451 Achn329421 Achn163361 Achn178311 Achn220191 Achn251451 Achn003831 Achn019031 Achn241551 Achn286611 Achn048601 Achn290251
